Cholesterol metabolism in Mobiluncus curtisii ATCC 51333
Subsystem of AGORA2 Mobiluncus curtisii ATCC 51333, a genome-scale metabolic model of Mobiluncus curtisii ATCC 51333, version 2.01. It holds 4 reactions and 2 genes.
Reactions are grouped by the subsystem they have in other AGORA2 strains.

1. Dimethylallyltranstransferase (DMATT), EC 2.5.1.1
   Dimethylallyl diphosphate + Isopentenyl diphosphate -> Geranyl diphosphate + Diphosphate  (cytoplasm)

2. Geranyltranstransferase (GRTT), EC 2.5.1.10
   Geranyl diphosphate + Isopentenyl diphosphate -> Farnesyl diphosphate + Diphosphate  (cytoplasm)
   Genes: HMPREF0388_RS02500

3. Farnesyltranstransferase (FRTT), EC 2.5.1.29
   Farnesyl diphosphate + Isopentenyl diphosphate -> 2-trans,6-trans,10-trans-geranylgeranyl diphosphate(3-) + Diphosphate  (cytoplasm)
   Genes: HMPREF0388_RS02500

4. Squalene epoxidase (nad[c]) (SQLE)
   proton + Nicotinamide adenine dinucleotide - reduced + O2 + squalene -> (S)-2,3-epoxysqualene + Water + Nicotinamide adenine dinucleotide  (cytoplasm)
   Genes: WP_004008894.1